Atrazine degradation in Paenibacillus donghaensis

Class: Xenobiotic degradation. Proteins placed by automatic annotation (unreviewed entries).

Sub-pathway: biuret from cyanurate
Step 1 of 1: cyanuric acid amidohydrolase (EC 3.5.2.15). Genes: B9T62_31045 (A0A2Z2KQ38)
  cyanurate + H2O = 1-carboxybiuret + H(+) [RHEA:70363]
